UDP-N-acetyl-alpha-D-glucosamine biosynthesis in Haloplasma contractile SSD-17B

Class: Nucleotide-sugar biosynthesis. Proteins placed by automatic annotation (unreviewed entries).

Sub-pathway: UDP-N-acetyl-alpha-D-glucosamine from N-acetyl-alpha-D-glucosamine 1-phosphate
Step 1 of 1: UDP-N-acetylglucosamine diphosphorylase (EC 2.7.7.23); glucosamine-1-phosphate N-acetyltransferase (EC 2.3.1.157). Genes: glmU (HLPCO_001449, U2EBL5)
  N-acetyl-alpha-D-glucosamine 1-phosphate + UTP + H(+) = UDP-N-acetyl-alpha-D-glucosamine + diphosphate [RHEA:13509]
  alpha-D-glucosamine 1-phosphate + acetyl-CoA = N-acetyl-alpha-D-glucosamine 1-phosphate + CoA + H(+) [RHEA:13725]
